EMBL GEMs Desulfobacterium autotrophicum HRM2: Cell Envelope Biosynthesis
Organism: Desulfobacterium autotrophicum HRM2
104 reactions and 40 genes.
The model file names no subsystems; reactions are grouped by the subsystem or pathway that their identifiers have in BiGG, VMH, KEGG or MetaCyc, so a group may be only a fragment of its pathway.

reaction | equation | compartment | EC | gene rule | PMID
3OAR40: 3-oxoacyl-[acyl-carrier-protein] reductase (n-C4:0) | Acetoacetyl-ACP + H+ + NADPH <-> (3R)-3-Hydroxyacyl-[acyl-carrier protein] + NADP+ | cytosol | 1.1.1.100 | WP_015904429.1 or WP_015904778.1 | -
3HAD40: 3-hydroxyacyl-[acyl-carrier-protein] dehydratase (n-C4:0) | (3R)-3-Hydroxyacyl-[acyl-carrier protein] -> But-2-enoyl-[acyl-carrier protein] + H2O | cytosol | 4.2.1.58 | - | -
EAR40x: Enoyl-[acyl-carrier-protein] reductase (NADH) (n-C4:0) | But-2-enoyl-[acyl-carrier protein] + H+ + NADH -> Butyryl-ACP (n-C4:0ACP) + NAD+ | cytosol | 2.3.1.- | WP_015905298.1 | -
3OAS60: 3-oxoacyl-[acyl-carrier-protein] synthase (n-C6:0) | Butyryl-ACP (n-C4:0ACP) + H+ + Malonyl-[acyl-carrier protein] -> 3-Oxohexanoyl-[acyl-carrier protein] + Acyl carrier protein + CO2 | cytosol | 2.3.1.86 | WP_015904371.1 | -
3OAR60: 3-oxoacyl-[acyl-carrier-protein] reductase (n-C6:0) | 3-Oxohexanoyl-[acyl-carrier protein] + H+ + NADPH <-> (R)-3-Hydroxyhexanoyl-[acyl-carrier protein] + NADP+ | cytosol | 2.3.1.86 | WP_015904429.1 or WP_015904778.1 | -
3HAD60: 3-hydroxyacyl-[acyl-carrier-protein] dehydratase (n-C6:0) | (R)-3-Hydroxyhexanoyl-[acyl-carrier protein] -> H2O + Trans-Hex-2-enoyl-[acyl-carrier protein] | cytosol | 4.2.1.59 | - | -
EAR60x: Enoyl-[acyl-carrier-protein] reductase (NADH) (n-C6:0) | H+ + NADH + Trans-Hex-2-enoyl-[acyl-carrier protein] -> Hexanoyl-ACP (n-C6:0ACP) + NAD+ | cytosol | 2.3.1.- | WP_015905298.1 | -
3OAS80: 3-oxoacyl-[acyl-carrier-protein] synthase (n-C8:0) | H+ + Hexanoyl-ACP (n-C6:0ACP) + Malonyl-[acyl-carrier protein] -> 3-Oxooctanoyl-[acyl-carrier protein] + Acyl carrier protein + CO2 | cytosol | 2.3.1.86 | WP_015904371.1 | -
3OAR80: 3-oxoacyl-[acyl-carrier-protein] reductase (n-C8:0) | 3-Oxooctanoyl-[acyl-carrier protein] + H+ + NADPH <-> (R)-3-Hydroxyoctanoyl-[acyl-carrier protein] + NADP+ | cytosol | 2.3.1.86 | WP_015904429.1 or WP_015904778.1 | -
3HAD80: 3-hydroxyacyl-[acyl-carrier-protein] dehydratase (n-C8:0) | (R)-3-Hydroxyoctanoyl-[acyl-carrier protein] -> H2O + Trans-Oct-2-enoyl-[acyl-carrier protein] | cytosol | 4.2.1.59 | - | -
EAR80x: Enoyl-[acyl-carrier-protein] reductase (NADH) (n-C8:0) | H+ + NADH + Trans-Oct-2-enoyl-[acyl-carrier protein] -> NAD+ + Octanoyl-ACP (n-C8:0ACP) | cytosol | 2.3.1.- | WP_015905298.1 | -
3OAS100: 3-oxoacyl-[acyl-carrier-protein] synthase (n-C10:0) | H+ + Malonyl-[acyl-carrier protein] + Octanoyl-ACP (n-C8:0ACP) -> 3-Oxodecanoyl-[acyl-carrier protein] + Acyl carrier protein + CO2 | cytosol | 2.3.1.86 | WP_015904371.1 | -
3OAR100: 3-oxoacyl-[acyl-carrier-protein] reductase (n-C10:0) | 3-Oxodecanoyl-[acyl-carrier protein] + H+ + NADPH <-> (R)-3-Hydroxydecanoyl-[acyl-carrier protein] + NADP+ | cytosol | 2.3.1.86 | WP_015904429.1 or WP_015904778.1 | -
3HAD100: 3-hydroxyacyl-[acyl-carrier-protein] dehydratase (n-C10:0) | (R)-3-Hydroxydecanoyl-[acyl-carrier protein] -> H2O + Trans-Dec-2-enoyl-[acyl-carrier protein] | cytosol | 4.2.1.59 | - | -
EAR100x: Enoyl-[acyl-carrier-protein] reductase (NADH) (n-C10:0) | H+ + NADH + Trans-Dec-2-enoyl-[acyl-carrier protein] -> Decanoyl-ACP (n-C10:0ACP) + NAD+ | cytosol | 2.3.1.- | WP_015905298.1 | -
3OAS120: 3-oxoacyl-[acyl-carrier-protein] synthase (n-C12:0) | Decanoyl-ACP (n-C10:0ACP) + H+ + Malonyl-[acyl-carrier protein] -> 3-Oxododecanoyl-[acyl-carrier protein] + Acyl carrier protein + CO2 | cytosol | 2.3.1.86 | WP_015904371.1 | -
3OAR120: 3-oxoacyl-[acyl-carrier-protein] reductase (n-C12:0) | 3-Oxododecanoyl-[acyl-carrier protein] + H+ + NADPH <-> (R)-3-Hydroxydodecanoyl-[acyl-carrier protein] + NADP+ | cytosol | 2.3.1.86 | WP_015904429.1 or WP_015904778.1 | -
AACPS2: Acyl-[acyl-carrier-protein] synthetase  (n-C14:1) | Acyl carrier protein + ATP + Tetradecenoate (n-C14:1) -> AMP + Diphosphate + Cis-tetradec-7-enoyl-[acyl-carrier protein] (n-C14:1) | cytosol | 6.2.1.20 | - | -
3OAS161: 3-oxoacyl-[acyl-carrier-protein] synthase (n-C16:1) | H+ + Malonyl-[acyl-carrier protein] + Cis-tetradec-7-enoyl-[acyl-carrier protein] (n-C14:1) -> 3-oxo-cis-palm-9-eoyl-[acyl-carrier protein] + Acyl carrier protein + CO2 | cytosol | 2.3.1.41 | WP_015904371.1 | -
3OAR161: 3-oxoacyl-[acyl-carrier-protein] reductase (n-C16:1) | 3-oxo-cis-palm-9-eoyl-[acyl-carrier protein] + H+ + NADPH -> (R)-3-hydroxy-cis-palm-9-eoyl-[acyl-carrier protein] + NADP+ | cytosol | 1.1.1.100 | WP_015904429.1 or WP_015904778.1 | -
3HAD161: 3-hydroxyacyl-[acyl-carrier-protein] dehydratase (n-C16:1) | (R)-3-hydroxy-cis-palm-9-eoyl-[acyl-carrier protein] -> H2O + Trans-3-cis-9-palmitoleoyl-[acyl-carrier protein] | cytosol | 4.2.1.61 | - | -
EAR161x: Enoyl-[acyl-carrier-protein] reductase (NADH) (n-C16:1) | H+ + NADH + Trans-3-cis-9-palmitoleoyl-[acyl-carrier protein] -> Cis-hexadec-9-enoyl-[acyl-carrier protein] (n-C16:1) + NAD+ | cytosol | 1.3.1.9 | WP_015905298.1 | -
3OAS181: 3-oxoacyl-[acyl-carrier-protein] synthase (n-C18:1) | H+ + Cis-hexadec-9-enoyl-[acyl-carrier protein] (n-C16:1) + Malonyl-[acyl-carrier protein] -> 3-oxo-cis-vacc-11-enoyl-[acyl-carrier protein] + Acyl carrier protein + CO2 | cytosol | 2.3.1.179 | WP_015904371.1 | -
3OAR181: 3-oxoacyl-[acyl-carrier-protein] reductase (n-C18:1) | 3-oxo-cis-vacc-11-enoyl-[acyl-carrier protein] + H+ + NADPH -> (R)-3-hydroxy-cis-vacc-11-enoyl-[acyl-carrier protein] + NADP+ | cytosol | 1.1.1.100 | WP_015904429.1 or WP_015904778.1 | -
3HAD181: 3-hydroxyacyl-[acyl-carrier-protein] dehydratase (n-C18:1) | (R)-3-hydroxy-cis-vacc-11-enoyl-[acyl-carrier protein] -> H2O + Trans-3-cis-11-vacceoyl-[acyl-carrier protein] | cytosol | 4.2.1.61 | - | -
EAR181x: Enoyl-[acyl-carrier-protein] reductase (NADH) (n-C18:1) | H+ + NADH + Trans-3-cis-11-vacceoyl-[acyl-carrier protein] -> NAD+ + Cis-octadec-11-enoyl-[acyl-carrier protein] (n-C18:1) | cytosol | 1.3.1.9 | WP_015905298.1 | -
AACPS7: Acyl-[acyl-carrier-protein] synthetase  (n-C12:0) | Acyl carrier protein + ATP + Dodecanoate (n-C12:0) -> AMP + Dodecanoyl-ACP (n-C12:0ACP) + Diphosphate | cytosol | 6.2.1. | - | -
3OAS140: 3-oxoacyl-[acyl-carrier-protein] synthase (n-C14:0) | Dodecanoyl-ACP (n-C12:0ACP) + H+ + Malonyl-[acyl-carrier protein] -> 3-Oxotetradecanoyl-[acyl-carrier protein] + Acyl carrier protein + CO2 | cytosol | 2.3.1.86 | WP_015904371.1 | -
3OAR140: 3-oxoacyl-[acyl-carrier-protein] reductase (n-C14:0) | 3-Oxotetradecanoyl-[acyl-carrier protein] + H+ + NADPH <-> (R)-3-Hydroxytetradecanoyl-[acyl-carrier protein] + NADP+ | cytosol | 2.3.1.86 | WP_015904429.1 or WP_015904778.1 | -
3HAD140: 3-hydroxyacyl-[acyl-carrier-protein] dehydratase (n-C14:0) | (R)-3-Hydroxytetradecanoyl-[acyl-carrier protein] -> H2O + Trans-Tetradec-2-enoyl-[acyl-carrier protein] | cytosol | 4.2.1.59 | - | -
EAR140x: Enoyl-[acyl-carrier-protein] reductase (NADH) (n-C14:0) | H+ + NADH + Trans-Tetradec-2-enoyl-[acyl-carrier protein] -> Myristoyl-ACP (n-C14:0ACP) + NAD+ | cytosol | 2.3.1.- | WP_015905298.1 | -
3OAS160: 3-oxoacyl-[acyl-carrier-protein] synthase (n-C16:0) | H+ + Malonyl-[acyl-carrier protein] + Myristoyl-ACP (n-C14:0ACP) -> 3-Oxohexadecanoyl-[acyl-carrier protein] + Acyl carrier protein + CO2 | cytosol | 2.3.1.86 | WP_015904371.1 | -
3OAR160: 3-oxoacyl-[acyl-carrier-protein] reductase (n-C16:0) | 3-Oxohexadecanoyl-[acyl-carrier protein] + H+ + NADPH <-> R-3-hydroxypalmitoyl-[acyl-carrier protein] + NADP+ | cytosol | 2.3.1.86 | WP_015904429.1 or WP_015904778.1 | -
3HAD160: 3-hydroxyacyl-[acyl-carrier-protein] dehydratase (n-C16:0) | R-3-hydroxypalmitoyl-[acyl-carrier protein] -> H2O + Trans-Hexadec-2-enoyl-[acyl-carrier protein] | cytosol | 4.2.1.59 | - | -
EAR160x: Enoyl-[acyl-carrier-protein] reductase (NADH) (n-C16:0) | H+ + NADH + Trans-Hexadec-2-enoyl-[acyl-carrier protein] -> NAD+ + Palmitoyl-ACP (n-C16:0ACP) | cytosol | 1.3.1.9 | WP_015905298.1 | -
3OAS180: 3-oxoacyl-[acyl-carrier-protein] synthase (n-C18:0) | H+ + Malonyl-[acyl-carrier protein] + Palmitoyl-ACP (n-C16:0ACP) -> 3-Oxooctadecanoyl-[acyl-carrier protein] + Acyl carrier protein + CO2 | cytosol | 2.3.1.41 | WP_015904371.1 | -
3OAR180: 3-oxoacyl-[acyl-carrier-protein] reductase (n-C18:0) | 3-Oxooctadecanoyl-[acyl-carrier protein] + H+ + NADPH <-> (R)-3-Hydroxyoctadecanoyl-[acyl-carrier protein] + NADP+ | cytosol | 1.1.1.100 | WP_015904429.1 or WP_015904778.1 | -
3HAD180: 3-hydroxyacyl-[acyl-carrier-protein] dehydratase (n-C18:0) | (R)-3-Hydroxyoctadecanoyl-[acyl-carrier protein] -> H2O + Trans-octadec-2-enoyl-[acyl-carrier protein] | cytosol | 4.2.1.61 | - | -
EAR180x: Enoyl-[acyl-carrier-protein] reductase (NADH) (n-C18:0) | H+ + NADH + Trans-octadec-2-enoyl-[acyl-carrier protein] -> NAD+ + Octadecanoyl-ACP (n-C18:0ACP) | cytosol | 1.3.1.9 | WP_015905298.1 | -
T2DECAI: Trans-2-decenoyl-ACP isomerase | Trans-Dec-2-enoyl-[acyl-carrier protein] <-> Cis-dec-3-enoyl-[acyl-carrier protein] (n-C10:1) | cytosol | - | - | -
3OAS121: 3-oxoacyl-[acyl-carrier-protein] synthase (n-C12:1) | Cis-dec-3-enoyl-[acyl-carrier protein] (n-C10:1) + H+ + Malonyl-[acyl-carrier protein] -> 3-oxo-cis-dodec-5-enoyl-[acyl-carrier protein] + Acyl carrier protein + CO2 | cytosol | 2.3.1.41 | WP_015904371.1 | -
3OAR121: 3-oxoacyl-[acyl-carrier-protein] reductase (n-C12:1) | 3-oxo-cis-dodec-5-enoyl-[acyl-carrier protein] + H+ + NADPH -> (R)-3-hydroxy-cis-dodec-5-enoyl-[acyl-carrier protein] + NADP+ | cytosol | 1.1.1.100 | WP_015904429.1 or WP_015904778.1 | -
3HAD121: 3-hydroxyacyl-[acyl-carrier-protein] dehydratase (n-C12:1) | (R)-3-hydroxy-cis-dodec-5-enoyl-[acyl-carrier protein] -> H2O + Trans-3-cis-5-dodecenoyl-[acyl-carrier protein] | cytosol | 4.2.1.61 | - | -
EAR121x: Enoyl-[acyl-carrier-protein] reductase (NADH) (n-C12:1) | H+ + NADH + Trans-3-cis-5-dodecenoyl-[acyl-carrier protein] -> Cis-dodec-5-enoyl-[acyl-carrier protein] (n-C12:1) + NAD+ | cytosol | 1.3.1.9 | WP_015905298.1 | -
3OAS141: 3-oxoacyl-[acyl-carrier-protein] synthase (n-C14:1) | Cis-dodec-5-enoyl-[acyl-carrier protein] (n-C12:1) + H+ + Malonyl-[acyl-carrier protein] -> 3-oxo-cis-myristol-7-eoyl-[acyl-carrier protein] + Acyl carrier protein + CO2 | cytosol | 2.3.1.41 | WP_015904371.1 | -
3OAR141: 3-oxoacyl-[acyl-carrier-protein] reductase (n-C14:1) | 3-oxo-cis-myristol-7-eoyl-[acyl-carrier protein] + H+ + NADPH -> (R)-3-hydroxy-cis-myristol-7-eoyl-[acyl-carrier protein] + NADP+ | cytosol | 1.1.1.100 | WP_015904429.1 or WP_015904778.1 | -
3HAD141: 3-hydroxyacyl-[acyl-carrier-protein] dehydratase (n-C14:1) | (R)-3-hydroxy-cis-myristol-7-eoyl-[acyl-carrier protein] -> H2O + Trans-3-cis-7-myristoleoyl-[acyl-carrier protein] | cytosol | 4.2.1.61 | - | -
EAR141x: Enoyl-[acyl-carrier-protein] reductase (NADH) (n-C14:1) | H+ + NADH + Trans-3-cis-7-myristoleoyl-[acyl-carrier protein] -> NAD+ + Cis-tetradec-7-enoyl-[acyl-carrier protein] (n-C14:1) | cytosol | 1.3.1.9 | WP_015905298.1 | -
ALAALAr: D-alanine-D-alanine ligase (reversible) | 2 D-Alanine + ATP <-> ADP + D-Alanyl-D-alanine + H+ + Phosphate | cytosol | 6.3.2.4 | WP_012662949.1 or WP_012663282.1 | -
UGMDDS: UDP-N-acetylmuramoyl-L-alanyl-D-glutamyl-meso-2,6-diaminopimeloyl-D-alanyl-D-alanine synthetase | D-Alanyl-D-alanine + ATP + UDP-N-acetylmuramoyl-L-alanyl-D-gamma-glutamyl-meso-2,6-diaminopimelate -> ADP + H+ + Phosphate + UDP-N-acetylmuramoyl-L-alanyl-D-glutamyl-meso-2,6-diaminopimeloyl-D-alanyl-D-alanine | cytosol | 6.3.2.10 | WP_015903166.1 | -
PAPPT3: Phospho-N-acetylmuramoyl-pentapeptide-transferase (meso-2,6-diaminopimelate) | Undecaprenyl phosphate + UDP-N-acetylmuramoyl-L-alanyl-D-glutamyl-meso-2,6-diaminopimeloyl-D-alanyl-D-alanine -> Undecaprenyl-diphospho-N-acetylmuramoyl-L-alanyl-D-glutamyl-meso-2,6-diaminopimeloyl-D-alanyl-D-alanine + UMP | cytosol | 2.7.8.13 | WP_015903167.1 | -
UAGPT3: UDP-N-acetylglucosamine-N-acetylmuramyl-(pentapeptide)pyrophosphoryl-undecaprenol N-acetylglucosamine transferase | UDP-N-acetyl-D-glucosamine + Undecaprenyl-diphospho-N-acetylmuramoyl-L-alanyl-D-glutamyl-meso-2,6-diaminopimeloyl-D-alanyl-D-alanine -> H+ + Undecaprenyl-diphospho-N-acetylmuramoyl-(N-acetylglucosamine)-L-ala-D-glu-meso-2,6-diaminopimeloyl-D-ala-D-ala + UDP | cytosol | 2.4.1.227 | WP_015903170.1 | -
UAAGMDt: PBP substrate translocator | Undecaprenyl-diphospho-N-acetylmuramoyl-(N-acetylglucosamine)-L-ala-D-glu-meso-2,6-diaminopimeloyl-D-ala-D-ala [cytosol] <-> Undecaprenyl-diphospho-N-acetylmuramoyl-(N-acetylglucosamine)-L-ala-D-glu-meso-2,6-diaminopimeloyl-D-ala-D-ala [extracellular space] | several | - | - | -
ETHAAL: Ethanolamine ammonia-lyase | Ethanolamine -> Acetaldehyde + Ammonium | cytosol | 4.3.1.7 | WP_012662724.1 and WP_012662725.1 | -
FACOAL100t2pp: Fatty-acid-CoA ligase (decanoate transport via vectoral Co-A coupling) | ATP [cytosol] + CoA [cytosol] + Decanoate (n-C10:0) [periplasm] + H+ [periplasm] -> AMP [cytosol] + Decanoyl-CoA (n-C10:0CoA) [cytosol] + H+ [cytosol] + Diphosphate [cytosol] | several | - | WP_015903546.1 or WP_015904008.1 or WP_015905636.1 or WP_015905970.1 or WP_015906542.1 | -
FACOAE100: Fatty-acid-CoA thioesterase (decanoate) | Decanoyl-CoA (n-C10:0CoA) + H2O -> CoA + Decanoate (n-C10:0) + H+ | cytosol | 3.1.2.2 | WP_012662978.1 | -
FACOAL120t2pp: Fatty-acid-CoA ligase (dodecanoate transport via vectoral Co-A coupling) | ATP [cytosol] + CoA [cytosol] + Dodecanoate (n-C12:0) [periplasm] + H+ [periplasm] -> AMP [cytosol] + Dodecanoyl-CoA (n-C12:0CoA) [cytosol] + H+ [cytosol] + Diphosphate [cytosol] | several | - | WP_015903546.1 or WP_015904008.1 or WP_015905636.1 or WP_015905970.1 or WP_015906542.1 | -
FACOAE120: Fatty-acid-CoA thioesterase (dodecanoate) | Dodecanoyl-CoA (n-C12:0CoA) + H2O -> CoA + Dodecanoate (n-C12:0) + H+ | cytosol | 3.1.2.2 | WP_012662978.1 | -
FACOAL140t2pp: Fatty-acid-CoA ligase (tetradecanoate transport via vectoral Co-A coupling) | ATP [cytosol] + CoA [cytosol] + H+ [periplasm] + Tetradecanoate (n-C14:0) [periplasm] -> AMP [cytosol] + H+ [cytosol] + Diphosphate [cytosol] + Tetradecanoyl-CoA (n-C14:0CoA) [cytosol] | several | - | WP_015903546.1 or WP_015904008.1 or WP_015905636.1 or WP_015905970.1 or WP_015906542.1 | -
FACOAE140: Fatty-acid-CoA thioesterase (tetradecanoate) | H2O + Tetradecanoyl-CoA (n-C14:0CoA) -> CoA + H+ + Tetradecanoate (n-C14:0) | cytosol | 3.1.2.2 | WP_012662978.1 or WP_015903678.1 | -
FACOAL141t2pp: Fatty-acid-CoA ligase (tetradecenoate transport via vectoral Co-A coupling) | ATP [cytosol] + CoA [cytosol] + H+ [periplasm] + Tetradecenoate (n-C14:1) [periplasm] -> AMP [cytosol] + H+ [cytosol] + Diphosphate [cytosol] + Tetradecenoyl-CoA (n-C14:1CoA) [cytosol] | several | - | WP_015903546.1 or WP_015905636.1 or WP_015905970.1 or WP_015906542.1 | -
FACOAE141: Fatty-acid-CoA thioesterase (tetradecenoate) | H2O + Tetradecenoyl-CoA (n-C14:1CoA) -> CoA + H+ + Tetradecenoate (n-C14:1) | cytosol | - | WP_012662978.1 | -
FACOAL160t2pp: Fatty-acid-CoA ligase (hexadecanoate transport via vectoral Co-A coupling) | ATP [cytosol] + CoA [cytosol] + H+ [periplasm] + Hexadecanoate (n-C16:0) [periplasm] -> AMP [cytosol] + H+ [cytosol] + Palmitoyl-CoA (n-C16:0CoA) [cytosol] + Diphosphate [cytosol] | several | - | WP_015903546.1 or WP_015904008.1 or WP_015905636.1 or WP_015905970.1 or WP_015906542.1 | -
FACOAE160: Fatty-acid-CoA thioesterase (hexadecanoate) | H2O + Palmitoyl-CoA (n-C16:0CoA) -> CoA + H+ + Hexadecanoate (n-C16:0) | cytosol | 3.1.2.22 | WP_012662978.1 or WP_015903678.1 | -
FACOAL161t2pp: Fatty-acid-CoA ligase (hexadecenoate transport via vectoral Co-A coupling) | ATP [cytosol] + CoA [cytosol] + H+ [periplasm] + Hexadecenoate (n-C16:1) [periplasm] -> AMP [cytosol] + H+ [cytosol] + Hexadecenoyl-CoA (n-C16:1CoA) [cytosol] + Diphosphate [cytosol] | several | - | WP_015903546.1 or WP_015905636.1 or WP_015905970.1 or WP_015906542.1 | -
FACOAE161: Fatty-acid-CoA thioesterase (hexadecenoate) | H2O + Hexadecenoyl-CoA (n-C16:1CoA) -> CoA + H+ + Hexadecenoate (n-C16:1) | cytosol | - | WP_012662978.1 or WP_015903678.1 | -
FACOAL180t2pp: Fatty-acid-CoA ligase (octadecanoate transport via vectoral Co-A coupling) | ATP [cytosol] + CoA [cytosol] + H+ [periplasm] + Octadecanoate (n-C18:0) [periplasm] -> AMP [cytosol] + H+ [cytosol] + Diphosphate [cytosol] + Stearoyl-CoA (n-C18:0CoA) [cytosol] | several | - | WP_015903546.1 or WP_015905636.1 or WP_015905970.1 or WP_015906542.1 | -
FACOAE180: Fatty-acid-CoA thioesterase (octadecanoate) | H2O + Stearoyl-CoA (n-C18:0CoA) -> CoA + H+ + Octadecanoate (n-C18:0) | cytosol | 3.1.2.2 | WP_012662978.1 | -
FACOAL181t2pp: Fatty-acid-CoA ligase (octadecenoate transport via vectoral Co-A coupling) | ATP [cytosol] + CoA [cytosol] + H+ [periplasm] + Octadecenoate (n-C18:1) [periplasm] -> AMP [cytosol] + H+ [cytosol] + Octadecenoyl-CoA (n-C18:1CoA) [cytosol] + Diphosphate [cytosol] | several | - | WP_015903546.1 or WP_015905636.1 or WP_015905970.1 or WP_015906542.1 | -
FACOAE181: Fatty-acid-CoA thioesterase (octadecenoate) | H2O + Octadecenoyl-CoA (n-C18:1CoA) -> CoA + H+ + Octadecenoate (n-C18:1) | cytosol | - | WP_012662978.1 | -
FACOAL60t2pp: Fatty-acid-CoA ligase (hexanoate transport via vectoral Co-A coupling) | ATP [cytosol] + CoA [cytosol] + H+ [periplasm] + Hexanoate (n-C6:0) [periplasm] -> AMP [cytosol] + H+ [cytosol] + Hexanoyl-CoA (n-C6:0CoA) [cytosol] + Diphosphate [cytosol] | several | - | WP_015903546.1 or WP_015904008.1 or WP_015905636.1 or WP_015905970.1 or WP_015906542.1 | -
FACOAE60: Fatty-acid-CoA thioesterase (hexanoate) | H2O + Hexanoyl-CoA (n-C6:0CoA) -> CoA + H+ + Hexanoate (n-C6:0) | cytosol | - | WP_012662978.1 | -
FACOAL80t2pp: Fatty-acid-CoA ligase (octanoate transport via vectoral Co-A coupling) | ATP [cytosol] + CoA [cytosol] + H+ [periplasm] + Octanoate (n-C8:0) [periplasm] -> AMP [cytosol] + H+ [cytosol] + Octanoyl-CoA (n-C8:0CoA) [cytosol] + Diphosphate [cytosol] | several | - | WP_015903546.1 or WP_015904008.1 or WP_015905636.1 or WP_015905970.1 or WP_015906542.1 | -
FACOAE80: Fatty-acid-CoA thioesterase (octanoate) | H2O + Octanoyl-CoA (n-C8:0CoA) -> CoA + H+ + Octanoate (n-C8:0) | cytosol | - | WP_012662978.1 | -
G1PACT: Glucosamine-1-phosphate N-acetyltransferase | Acetyl-CoA + D-Glucosamine 1-phosphate -> N-Acetyl-D-glucosamine 1-phosphate + CoA + H+ | cytosol | 2.3.1.157 | WP_015905331.1 | -
UAGDP: UDP-N-acetylglucosamine diphosphorylase | N-Acetyl-D-glucosamine 1-phosphate + H+ + UTP -> Diphosphate + UDP-N-acetyl-D-glucosamine | cytosol | 2.7.7.23 | WP_015905331.1 | -
UAGCVT: UDP-N-acetylglucosamine 1-carboxyvinyltransferase | Phosphoenolpyruvate + UDP-N-acetyl-D-glucosamine -> Phosphate + UDP-N-acetyl-3-O-(1-carboxyvinyl)-D-glucosamine | cytosol | 2.5.1.7 | WP_015904060.1 | -
UAPGR: UDP-N-acetylenolpyruvoylglucosamine reductase | H+ + NADPH + UDP-N-acetyl-3-O-(1-carboxyvinyl)-D-glucosamine -> NADP+ + UDP-N-acetylmuramate | cytosol | 1.3.1.98 | WP_083776529.1 | -
UAMAS: UDP-N-acetylmuramoyl-L-alanine synthetase | L-Alanine + ATP + UDP-N-acetylmuramate -> ADP + H+ + Phosphate + UDP-N-acetylmuramoyl-L-alanine | cytosol | 6.3.2.8 | WP_015903171.1 | -
UAMAGS: UDP-N-acetylmuramoyl-L-alanyl-D-glutamate synthetase | ATP + D-Glutamate + UDP-N-acetylmuramoyl-L-alanine -> ADP + H+ + Phosphate + UDP-N-acetylmuramoyl-L-alanyl-D-glutamate | cytosol | 6.3.2.9 | WP_015903168.1 | -
UAAGDS: UDP-N-acetylmuramoyl-L-alanyl-D-glutamyl-meso-2,6-diaminopimelate synthetase | Meso-2,6-Diaminoheptanedioate + ATP + UDP-N-acetylmuramoyl-L-alanyl-D-glutamate -> ADP + H+ + Phosphate + UDP-N-acetylmuramoyl-L-alanyl-D-gamma-glutamyl-meso-2,6-diaminopimelate | cytosol | 6.3.2.13 | WP_015903165.1 | -
G1PCTYT: Alpha-D-glucose cytidylyltransferase | CTP + D-Glucose 1-phosphate + H+ <-> Diphosphate + CDP-glucose | cytosol | 2.7.7.33 | - | -
CDPGLC46DH: CDP glucose 4 6 dehydratase | CDP-glucose -> H2O + CDP-4-dehydro-6-deoxy-D-glucose | cytosol | 4.2.1.45 | - | -
CDP4D6DGLCRx: CDP 4 dehydro 6 deoxyglucose reductase | H+ + NADH + CDP-4-dehydro-6-deoxy-D-glucose -> H2O + NAD+ + CDP-4-dehydro-3-6-dideoxy-D-glucose | cytosol | - | - | -
CDPABEQS: CDP abequose synthase | H+ + NADH + CDP-4-dehydro-3-6-dideoxy-D-glucose -> NAD+ + CDP-abequose | cytosol | - | - | -
UDCPAT: Abequosyl transferase | CDP-abequose + Undecaprenyl diphosphate galactose-rhamnose-mannose -> CDP + H+ + Undecaprenyl diphosphate galactose-rhamnose-mannose-abequose | cytosol | - | - | -
OACT: O-antigen Acetyl-Transferase | Acetyl-CoA + Undecaprenyl diphosphate galactose-rhamnose-mannose-abequose -> CoA + Undecaprenyl diphosphate galactose-rhamnose-mannose-abequose-acetyl | cytosol | - | - | -
G1PTT: Glucose-1-phosphate thymidylyltransferase | DTTP + D-Glucose 1-phosphate + H+ -> DTDPglucose + Diphosphate | cytosol | 2.7.7.24 | WP_015904382.1 or WP_041273294.1 | -
TDPGDH: DTDPglucose 4,6-dehydratase | DTDPglucose -> DTDP-4-dehydro-6-deoxy-D-glucose + H2O | cytosol | 4.2.1.46 | WP_015904167.1 | -
TDPDRE: DTDP-4-dehydrorhamnose 3,5-epimerase | DTDP-4-dehydro-6-deoxy-D-glucose -> DTDP-4-dehydro-6-deoxy-L-mannose | cytosol | 5.1.3.13 | WP_015904383.1 or WP_015904386.1 | -
TDPDRR: DTDP-4-dehydrorhamnose reductase | DTDP-4-dehydro-6-deoxy-L-mannose + H+ + NADPH -> DTDP-L-rhamnose + NADP+ | cytosol | 1.1.1.133 | WP_015904032.1 | -
UDCPRT: Rhamnosyl transferase | DTDP-L-rhamnose + Undecaprenyl diphosphate galactose -> DTDP + H+ + Undecaprenyl diphosphate galactose-rhamnose | cytosol | - | - | -
UDCPMT: Mannosyl transferase | GDP-D-mannose + Undecaprenyl diphosphate galactose-rhamnose -> GDP + H+ + Undecaprenyl diphosphate galactose-rhamnose-mannose | cytosol | - | - | -
GALUi: UTP-glucose-1-phosphate uridylyltransferase (irreversible) | D-Glucose 1-phosphate + H+ + UTP -> Diphosphate + UDPglucose | cytosol | 2.7.7.9 | WP_015906042.1 | -
UDPGD: UDPglucose 6-dehydrogenase | H2O + 2 NAD+ + UDPglucose -> 3 H+ + 2 NADH + UDP-D-glucuronate | cytosol | 1.1.1.22 | WP_015904819.1 | -
GF6PTA: Glutamine-fructose-6-phosphate transaminase | D-Fructose 6-phosphate + L-Glutamine -> D-Glucosamine 6-phosphate + L-Glutamate | cytosol | 2.6.1.16 | WP_015904540.1 | -
PGAMT: Phosphoglucosamine mutase | D-Glucosamine 1-phosphate <-> D-Glucosamine 6-phosphate | cytosol | 5.4.2.10 | WP_012663222.1 or WP_015904373.1 | -
GLUR: Glutamate racemase | D-Glutamate <-> L-Glutamate | cytosol | 5.1.1.3 | WP_012662885.1 | -
UDCPDP: Undecaprenyl-diphosphatase | H2O + Undecaprenyl diphosphate -> H+ + Phosphate + Undecaprenyl phosphate | cytosol | - | WP_015905849.1 | -
UDCPGT: Undecaprenol-phosphate galactosephosphotransferase | 2 H+ + Undecaprenyl phosphate + UDPgalactose -> UMP + Undecaprenyl diphosphate galactose | cytosol | - | - | -
UPLA4NT: Undecaprenyl phosphate 4-amino-4-deoxy L-arabinose synthase | Undecaprenyl phosphate + Uridine 5''-diphospho-{beta}-4-deoxy-4-amino-L-arabinose -> Undecaprenyl phosphate-4-amino-4-deoxy-L-arabinose + UDP | cytosol | - | WP_015906412.1 | -
UDCPDPex: Undecaprenyl-diphosphatase (periplasm) | H2O + Undecaprenyl diphosphate -> H+ + Phosphate + Undecaprenyl phosphate | extracellular space | - | WP_015905849.1 | -
GDPMNP: GDP-mannose phyrophosphatase | GDP-D-mannose + H2O -> GMP + 2 H+ + D-Mannose 1-phosphate | cytosol | 3.6.1.21 | - | -
MAN1PT2: Mannose-1-phosphate guanylyltransferase (GDP) | GDP + H+ + D-Mannose 1-phosphate -> GDP-D-mannose + Phosphate | cytosol | 2.7.7.22 | WP_015904322.1 or WP_015904329.1 | -